Organism: Medicago truncatula
Source: MapMan bin assignment (PLAZA 5.0)

Genes assigned to this bin (1):
- Medtr5g080360

MapMan bin: Cell wall organisation > cutin and suberin > cuticular lipid formation > monoacylglyceryl ester monomer biosynthesis > suberin sn-glycerol-3-phosphate acyltransferase
Identifier: 21.9.1.5.2
Parent bin: Cell wall organisation > cutin and suberin > cuticular lipid formation > monoacylglyceryl ester monomer biosynthesis
